UDP-alpha-D-glucuronate biosynthesis in Pseudorhizobium flavum

Class: Nucleotide-sugar biosynthesis. Proteins placed by automatic annotation (unreviewed entries).

Sub-pathway: UDP-alpha-D-glucuronate from UDP-alpha-D-glucose
Step 1 of 1: UDP-glucose 6-dehydrogenase (EC 1.1.1.22). Genes: HNQ75_003011 (A0A7W9YZ06)
  UDP-alpha-D-glucose + 2 NAD(+) + H2O = UDP-alpha-D-glucuronate + 2 NADH + 3 H(+) [RHEA:23596]
